Lipoprotein biosynthesis (diacylglyceryl transfer) in Pontibacter fetidus

Class: Protein modification. Proteins placed by automatic annotation (unreviewed entries).

Member: phosphatidylglycerol--prolipoprotein diacylglyceryl transferase (EC 2.5.1.145). Genes: lgt (GWO68_17075, A0A6B2H587)
  L-cysteinyl-[prolipoprotein] + a 1,2-diacyl-sn-glycero-3-phospho-(1'-sn-glycerol) = an S-1,2-diacyl-sn-glyceryl-L-cysteinyl-[prolipoprotein] + sn-glycerol 1-phosphate + H(+) [RHEA:56712]
